Phospholipid metabolism in Tissierella pigra

Class: Lipid metabolism. Proteins placed by automatic annotation (unreviewed entries).

Member: acyl phosphate:glycerol-3-phosphate acyltransferase (EC 2.3.1.275). Genes: plsY (FYJ83_12510, A0A6N7Y0M8), plsY (FYJ83_18950, A0A6N7Y657)
  an acyl phosphate + sn-glycerol 3-phosphate = a 1-acyl-sn-glycero-3-phosphate + phosphate [RHEA:34075]
Member: phosphate acyltransferase (EC 2.3.1.274). Genes: plsX (FYJ83_01055, A0A6N7XRL8)
  a fatty acyl-[ACP] + phosphate = an acyl phosphate + holo-[ACP] [RHEA:42292]
